MapMan bin: Solute transport > primary active transport > V-type ATPase complex > assembly factor (VMA21)
Species: Oryza sativa Kitaake
Database: MapMan bin assignment (PLAZA 5.0)
Identifier: 24.1.1.3
Parent bin: Solute transport > primary active transport > V-type ATPase complex

Genes assigned to this bin (1):
- OsKitaake04g258500
